Clusters of the STRING functional association network
Organism: Ralstonia insidiosa

Mixed, incl. Aldolase/RraA, and Serine aminopeptidase, S33: ACS15_0692, ACS15_0693, ACS15_0694, ACS15_0695, ACS15_0696, ACS15_0698, ACS15_0925, ACS15_1068, ACS15_3029, ACS15_3030, ACS15_4543, dntR, ACS15_4661, ACS15_4840, ACS15_4841
Mixed, incl. Aldolase/RraA, and Alpha/beta hydrolase fold: ACS15_0692, ACS15_0693, ACS15_0694, ACS15_0695, ACS15_0696, ACS15_0698, ACS15_4543
Mixed, incl. Serine aminopeptidase, S33, and Transcription cis-regulatory region binding: ACS15_0925, ACS15_1068, ACS15_3029, ACS15_3030, ACS15_4840, ACS15_4841
Mixed, incl. Purine nucleobase metabolic process, and [2Fe-2S]-binding: ACS15_0043, ACS15_0134, ACS15_1053, ACS15_1054, ACS15_1055, ACS15_1056, ACS15_1060, ACS15_1061, guaD, xdhC, xdhB, xdhA, ACS15_1237, ACS15_1238, ACS15_1671, ACS15_1764, ACS15_1765, ACS15_1766, ACS15_1767, ACS15_1768, ACS15_1769, ACS15_1770, ACS15_1771, ACS15_1772, ACS15_1773, ACS15_1774, ACS15_1997, ACS15_1998, ACS15_2000, ACS15_2001, ACS15_2002, pncB, nicA, ACS15_2999, ACS15_3568, allA, alc, ACS15_3611, ACS15_3750, ACS15_4048, ACS15_4490, ACS15_5155, ACS15_5157, ACS15_5158, iorA, ACS15_5709, ACS15_5710, ACS15_5711, ACS15_5723, ACS15_5724, ACS15_5725
Mixed, incl. [2Fe-2S]-binding, and Aldehyde oxidase/xanthine dehydrogenase, first molybdopterin binding domain: ACS15_1237, ACS15_1238, ACS15_1671, ACS15_1764, ACS15_1765, ACS15_1766, ACS15_1767, ACS15_1768, ACS15_1769, ACS15_1770, ACS15_1771, ACS15_1772, ACS15_1773, ACS15_1774, pncB, nicA, ACS15_2999, ACS15_5155, ACS15_5157, ACS15_5158, iorA, ACS15_5709, ACS15_5710, ACS15_5711, ACS15_5723, ACS15_5724, ACS15_5725
Mixed, incl. [2Fe-2S]-binding, and Aldehyde oxidase/xanthine dehydrogenase, first molybdopterin binding domain: ACS15_1237, ACS15_1238, ACS15_1768, ACS15_1769, ACS15_1770, ACS15_1771, ACS15_1772, ACS15_1773, ACS15_1774, ACS15_5155, ACS15_5157, ACS15_5158, iorA, ACS15_5709, ACS15_5710, ACS15_5711, ACS15_5723, ACS15_5724, ACS15_5725
[2Fe-2S]-binding, and Aldehyde oxidase/xanthine dehydrogenase, first molybdopterin binding domain: ACS15_1237, ACS15_1238, ACS15_1774, ACS15_5155, ACS15_5157, ACS15_5158, iorA, ACS15_5709, ACS15_5710, ACS15_5711, ACS15_5723, ACS15_5724, ACS15_5725
De novo UMP biosynthetic process, and Dihydroorotase activity: pyrE, pyrC, ACS15_0746, pyrB, ACS15_0748, carA, carB, pyrD, pyrF, ACS15_4954
Oxidoreductase molybdopterin-binding subunit, IorB-related, and [2Fe-2S]-binding: ACS15_1237, ACS15_1238, ACS15_1774, ACS15_5155, ACS15_5157, ACS15_5158
Carbamoyl-phosphate synthase (glutamine-hydrolyzing) activity, and Dihydroorotase activity: pyrB, ACS15_0748, carA, carB, ACS15_4954
Mixed, incl. Molybdopterin dehydrogenase, FAD-binding, and Regulation of growth: ACS15_1768, ACS15_1769, ACS15_1770, ACS15_1771, ACS15_1772, ACS15_1773
Mixed, incl. Purine nucleobase metabolic process, and Asp/Glu/hydantoin racemase: ACS15_0043, ACS15_0134, ACS15_1053, ACS15_1054, ACS15_1055, ACS15_1060, ACS15_1061, guaD, xdhC, xdhB, xdhA, ACS15_1997, ACS15_1998, ACS15_2000, ACS15_2001, ACS15_2002, ACS15_3568, allA, alc, ACS15_3611, ACS15_3750, ACS15_4048, ACS15_4490
Purine nucleobase metabolic process, and Asp/Glu/hydantoin racemase: ACS15_0043, ACS15_0134, ACS15_1053, ACS15_1054, ACS15_1055, ACS15_1060, ACS15_1061, guaD, xdhC, xdhB, xdhA, ACS15_2001, ACS15_3611, ACS15_4048, ACS15_4490
Mixed, incl. Hydroxyisourate hydrolase, and Aldehyde oxidase/xanthine dehydrogenase: ACS15_0043, ACS15_1053, ACS15_1060, ACS15_1061, guaD, xdhC, xdhB, xdhA, ACS15_3611, ACS15_4048
Hydroxyisourate hydrolase, and OHCU decarboxylase: ACS15_1053, ACS15_1060, ACS15_1061, ACS15_3611, ACS15_4048
Asp/Glu/hydantoin racemase, and OHCU decarboxylase: ACS15_0134, ACS15_1054, ACS15_1055, ACS15_2001, ACS15_4490
Mostly uncharacterized, incl. Acetyltransferase (GNAT) domain, and Siderophore metabolic process: ACS15_1226, ACS15_1227, ACS15_1604, ACS15_1605, ACS15_1606, ACS15_1607, ACS15_1608, ACS15_1611, ACS15_1612, ACS15_1613, ACS15_1614, ACS15_1615, ACS15_1616, ACS15_2402, ACS15_2403, ACS15_2404, ACS15_2405, ACS15_2915, ACS15_3687, ACS15_3770, ACS15_3771, ACS15_3772, ACS15_4123, ACS15_4124, ACS15_4126, ACS15_4127, ACS15_4632, ACS15_4664, ACS15_5491, ACS15_5558, ACS15_5562, ACS15_5563, pcp-2, ACS15_5680, ACS15_5681, bla, ACS15_5683, ACS15_5797, ACS15_5798
Mostly uncharacterized, incl. Acetyltransferase (GNAT) domain, and Siderophore metabolic process: ACS15_1604, ACS15_1605, ACS15_1606, ACS15_1607, ACS15_1608, ACS15_1611, ACS15_1612, ACS15_1613, ACS15_1614, ACS15_1615, ACS15_1616, ACS15_2402, ACS15_2403, ACS15_2404, ACS15_2405, ACS15_2915, ACS15_3687, ACS15_3770, ACS15_3771, ACS15_3772, ACS15_4123, ACS15_4124, ACS15_4126, ACS15_4127, ACS15_4632, ACS15_4664, ACS15_5558, ACS15_5562, ACS15_5563, ACS15_5797, ACS15_5798
Mixed, incl. Siderophore metabolic process, and Acetyltransferase (GNAT) domain: ACS15_1604, ACS15_1605, ACS15_1606, ACS15_1607, ACS15_1608, ACS15_1611, ACS15_1612, ACS15_1613, ACS15_1614, ACS15_1615, ACS15_1616, ACS15_2915, ACS15_3687, ACS15_4632, ACS15_4664, ACS15_5558, ACS15_5562, ACS15_5563, ACS15_5797, ACS15_5798
Mixed, incl. Siderophore metabolic process, and Adaptive response protein AidB, N-terminal: ACS15_1604, ACS15_1605, ACS15_1606, ACS15_1607, ACS15_1608, ACS15_1611, ACS15_1612, ACS15_1613, ACS15_1614, ACS15_1615, ACS15_1616, ACS15_2915, ACS15_3687
Siderophore metabolic process, and Monooxygenase activity: ACS15_1611, ACS15_1612, ACS15_1613, ACS15_1614, ACS15_1615
Mixed, incl. Adaptive response protein AidB, N-terminal, and CoA-transferase family III: ACS15_1604, ACS15_1605, ACS15_1606, ACS15_1607, ACS15_1608
Mixed, incl. Acetyltransferase (GNAT) domain, and Sporulation: ACS15_4632, ACS15_4664, ACS15_5558, ACS15_5562, ACS15_5563, ACS15_5798
Mixed, incl. Glycine betaine transport, and Peptidyl-serine acetylation: ACS15_2402, ACS15_2403, ACS15_2404, ACS15_2405, ACS15_3770, ACS15_3771, ACS15_3772
Mixed, incl. Penicillin-binding protein, transpeptidase, and Thiol protease: ACS15_5491, pcp-2, ACS15_5680, ACS15_5681, bla, ACS15_5683
Mostly uncharacterized, incl. Protein of unknown function (DUF2827), and Ligase activity, forming phosphoric ester bonds: ACS15_0110, ACS15_0111, ACS15_0112, ACS15_0113, rtcA, ACS15_1647, ACS15_1648, phnC, ACS15_1650, ACS15_1651, ACS15_1652, ACS15_1653, ACS15_3901, ACS15_3902, ACS15_4656, ACS15_4657, ACS15_4713, ACS15_4714, ACS15_4715, ACS15_4716, ACS15_4717, ACS15_4777, ACS15_4778, ACS15_4779, ACS15_4780, ACS15_4781, ACS15_4782, ACS15_4783, kptA, ACS15_5292, ACS15_5293, ACS15_5294, ACS15_5295
Mixed, incl. Protein of unknown function (DUF2827), and Ligase activity, forming phosphoric ester bonds: ACS15_0110, ACS15_0111, ACS15_0112, ACS15_0113, rtcA, ACS15_3901, ACS15_3902, ACS15_4656, ACS15_4657, ACS15_4713, ACS15_4714, ACS15_4715, ACS15_4716, ACS15_4717, ACS15_4777, ACS15_4778, ACS15_4779, ACS15_4780, ACS15_4781, ACS15_4782, ACS15_4783, kptA, ACS15_5292, ACS15_5293, ACS15_5294, ACS15_5295
Mixed, incl. Ligase activity, forming phosphoric ester bonds, and Nucleus: ACS15_0110, ACS15_0111, ACS15_0112, ACS15_0113, rtcA, ACS15_3901, ACS15_3902, ACS15_4656, ACS15_4657, ACS15_4777, ACS15_4778, ACS15_4779, ACS15_4780, ACS15_4781, ACS15_4782, ACS15_4783, kptA, ACS15_5292, ACS15_5293, ACS15_5294, ACS15_5295
Mixed, incl. Ligase activity, forming phosphoric ester bonds, and Nucleoplasm: ACS15_0110, ACS15_0111, ACS15_0112, ACS15_0113, rtcA, ACS15_3901, ACS15_3902, ACS15_4656, ACS15_4657, kptA, ACS15_5292, ACS15_5293, ACS15_5294, ACS15_5295
RNA-splicing ligase, RtcB, and Cyclase activity: ACS15_0112, ACS15_0113, rtcA, ACS15_4656, ACS15_4657
Mixed, incl. Nucleoplasm, and Ligand-gated channel activity: kptA, ACS15_5292, ACS15_5293, ACS15_5294, ACS15_5295
Mostly uncharacterized, incl. H-NS histone family: ACS15_4777, ACS15_4778, ACS15_4779, ACS15_4780, ACS15_4781, ACS15_4782, ACS15_4783
Protein of unknown function (DUF2827), and YadA-like membrane anchor domain: ACS15_4713, ACS15_4714, ACS15_4715, ACS15_4716, ACS15_4717
Mixed, incl. Dynamin family, and DnaJ domain: ACS15_1647, ACS15_1648, phnC, ACS15_1650, ACS15_1651, ACS15_1653
Pyrimidine nucleoside triphosphate metabolic process, and Ribonucleoside-diphosphate reductase complex: folC, tmk, ndk, pyrG, thyA, dhfrIII, dcd, dut, adk, ACS15_3097, ACS15_3098
Mostly uncharacterized, incl. Glucan biosynthetic process, and YceI-like domain: ACS15_1263, ACS15_1264, ACS15_1265, fpr, ACS15_2065, ACS15_2067, ACS15_2068, ACS15_2069, ACS15_2411, ACS15_2412, ACS15_3000, ACS15_3001, ACS15_3002, ACS15_3223, ACS15_3224, mdoG, opgH, opgD-2, ACS15_3434, ACS15_3435, ACS15_3436, ACS15_4017, ACS15_4018, ACS15_4019, ACS15_4414, ACS15_4561, ACS15_4707, ACS15_5577, ACS15_5578, ACS15_5579, ACS15_5580, ACS15_5581, ACS15_5582, opgD, ACS15_5685, ACS15_5686, ACS15_5687
Mixed, incl. Glucan biosynthetic process, and YceI-like domain: fpr, ACS15_2065, ACS15_2067, ACS15_2068, ACS15_2069, ACS15_3000, ACS15_3001, ACS15_3002, ACS15_3223, ACS15_3224, mdoG, opgH, opgD-2, ACS15_3434, ACS15_3435, ACS15_3436, ACS15_4561, opgD, ACS15_5685, ACS15_5686, ACS15_5687
Mixed, incl. Glucan biosynthetic process, and YceI-like domain: ACS15_2068, ACS15_2069, ACS15_3000, ACS15_3001, ACS15_3002, mdoG, opgH, opgD-2, ACS15_3434, ACS15_3435, ACS15_3436, ACS15_4561, opgD, ACS15_5685, ACS15_5686, ACS15_5687
Glucan biosynthetic process, and Beta-lactamase: mdoG, opgH, opgD, ACS15_5685, ACS15_5686, ACS15_5687
Pyrimidine nucleoside triphosphate metabolic process: tmk, ndk, pyrG, dcd, dut
